Regulon: AHBP-1B targets
Species: Arabidopsis thaliana
Database: PlantRegMap
Transcription factor gene: AT5G06950

Targets with a motif in open or footprinted chromatin (293):
AT3G01170, AER, PCAP1, GATA15, DJ1A, ASG3, PSAE-2, AT1G25375, AT2G29510, AT5G37980, AT3G11825, ARGOS, WRKY51, AT5G39970, AT3G16280, CAM3, MLO11, c-NAD-MDH1, AGC2-1, SPPL2, GSTU22, ERF-1, GSTU2, AT4G05497, AT5G64550,
CCR1, GIP1, AT5G01030, SPA1, AT2G33490, AT4G20250, eIF4E3, AT5G51830, NAC004, TCP15, AT3G62860, AT2G34355, MRPL11, AT1G15830, CYP81D11, PIP5K6, AT1G26090, AT5G59990, ACR11, scpl29, AT5G18200, NIMIN-2, AT4G21240, AT1G23465, LHCB6,
AT3G08790, DGK2, AT5G64552, AT3G48240, ERF2, CRR3, WNK4, ERF10, AT5G14470, ANTR2, AT5G50230, AT5G35690, AT1G06010, AT3G01160, CYP72A13, CYP705A5, IQD22, AT3G16560, AT4G28815, AT5G11930, PNC2, FH6, AT4G10500, PFI, AT2G34340,
APG5, AT5G63290, AT5G61820, MYB3R-3, GLR1.3, AGC1.5, RPB5E, AT1G20970, AT1G61970, AT3G08780, AT5G64180, LACS7, AT4G03150, WR3, GGH3, TIR1, AT4G30260, SRF3, AT1G22610, AT5G46595, AT2G15320, AT3G13223, AT1G25550, AT5G09800, STV1,
AT5G05250, AT1G76600, AT5G61830, NAC032, AT3G50651, AT5G25080, RABA4a, DHDPS1, ROT3, AT4G36790, UPL7, EXL3, AT5G25930, BUB3.1, AT2G18190, CRK36, PMDH2, AT1G32172, AT3G25727, UGT75B1, AT5G03100, SUO, AT3G11100, AT5G57655, DHAR2,
RDR1, TPR3, SCP2, AT3G22770, AT5G02025, WRKY54, CSLC6, TSO1, AT4G11990, DGK3, AT3G15940, TBL22, AT1G29640, AT2G02610, MFP2, AT5G38520, AT1G03140, AT2G32905, PP5.2, AT5G65260, EMB3120, ARD3, IQD13, AT1G49850, AT5G45630,
AT2G35840, AT3G29230, NIMIN1, AT5G14080, AT1G09660, AT5G25070, AT5G15220, AT4G15020, AT4G38310, AT1G08670, AT4G26095, AT3G11800, TGA7, AT2G46550, XRN4, NDT2, AT1G01225, AT5G04020, AT4G00905, AT4G23880, HDA9, PTAC3, KCO1, SKIP5, AT4G36550,
AT1G03150, AT1G21680, SRPK4, AT5G54540, NAC014, AT1G71180, AT5G22450, HAI1, AT1G23440, AT3G50850, HHP5, AT1G16870, AT3G11110, AT3G60490, AT3G13224, AT5G01070, MGT1, AT5G65130, PIMT2, AT4G24630, CBF4, GPX6, JAZ3, AT1G16500, NAC102,
GSTU7, MAX2, TAS3, AT2G37810, AT3G63020, AT4G35980, AT5G07860, PYL7, ACR12, NRP2, AT2G20250, CYP89A5, SSP5, AT4G37895, PSRP3/1, AT1G27050, AT1G65720, AT1G68670, AT2G29260, AT1G65250, AT5G64170, AT5G17000, AT3G44190, CMPG2, AT1G73210,
AT4G24160, IDH-V, AT4G15010, AT1G80530, CRK3, TCH2, RAD9, IRX15-L, AT5G38500, LHT7, AT5G01542, REV3, HISN5B, HSL1, AT2G23890, SPY, AT4G00752, AT5G13760, AT2G39400, AT5G35735, AT2G27480, AT4G08210, AT3G59765, AT3G14380, bZIP52,
TAS1B, SAD2, AT5G39770, AT1G67105, AT3G53402, AT4G10940, AT5G47590, FZL, NUDT18, AT3G12130, AT3G49790, AT5G67200, AtS40-3, AT4G11350, AT4G24530, TPR2, CER1, AT3G17940, AT5G05550, CYP72A15, SIB1, AT5G45180, EXO70H4, AT1G18335, AT4G23530,
AT1G78410, P5CS1, GSTU19, AT5G66910, AT5G66780, AT3G03420, ABCB28, UGT88A1, MAPKKK14, AT1G80910, MUR3, KNAT4, AT5G03350, SSI2, AT1G04420, ZYP1b, AT3G53400, PPa2
